A KEGG organism pathway
Organism: Alloactinosynnema sp. L-07 (Prokaryotes > Bacteria > Actinomycetota > Alloactinosynnema)
Genes are placed on KEGG's reference pathway by orthology. The organism may not use every step.

Reaction sequence 1 (genes listed for only part of it):
(1) Phosphoenolpyruvate + D-Erythrose 4-phosphate => 2-Dehydro-3-deoxy-D-arabino-heptonate 7-phosphate. Phosphoenolpyruvate + D-Erythrose 4-phosphate + H2O <=> 2-Dehydro-3-deoxy-D-arabino-heptonate 7-phosphate + Orthophosphate (R01826, EC 2.5.1.54). Catalysed by 3-deoxy-7-phosphoheptulonate synthase: CRK55721; 3-deoxy-7-phosphoheptulonate synthase: CRK55066.
(2) 2-Dehydro-3-deoxy-D-arabino-heptonate 7-phosphate => 3-Dehydroquinate. 2-Dehydro-3-deoxy-D-arabino-heptonate 7-phosphate <=> 3-Dehydroquinate + Orthophosphate (R03083, EC 4.2.3.4). Catalysed by 3-dehydroquinate synthase: CRK58075.
(3) 3-Dehydroquinate <=> 3-Dehydroshikimate. 3-Dehydroquinate <=> 3-Dehydroshikimate + H2O (R03084, EC 4.2.1.10). Catalysed by 3-dehydroquinate dehydratase II: CRK58074.
(4) 3-Dehydroshikimate <=> Shikimate. Reaction R02413. No gene is listed for this step.
(5) Shikimate => Shikimate 3-phosphate. ATP + Shikimate <=> ADP + Shikimate 3-phosphate (R02412, EC 2.7.1.71). Catalysed by shikimate kinase: CRK58076.
(6) Shikimate 3-phosphate <=> 5-O-(1-Carboxyvinyl)-3-phosphoshikimate. Phosphoenolpyruvate + Shikimate 3-phosphate <=> Orthophosphate + 5-O-(1-Carboxyvinyl)-3-phosphoshikimate (R03460, EC 2.5.1.19). Catalysed by 3-phosphoshikimate 1-carboxyvinyltransferase: CRK59693.
(7) 5-O-(1-Carboxyvinyl)-3-phosphoshikimate => Chorismate. 5-O-(1-Carboxyvinyl)-3-phosphoshikimate <=> Chorismate + Orthophosphate (R01714, EC 4.2.3.5). Catalysed by chorismate synthase: CRK58077.

Reaction sequence 2:
(1) Chorismate => Anthranilate. Chorismate + Ammonia <=> Anthranilate + Pyruvate + H2O (R00985, EC 4.1.3.27). Catalysed by anthranilate synthase component I: CRK58802. Alternatively: Chorismate + L-Glutamine <=> Anthranilate + Pyruvate + L-Glutamate (R00986, EC 4.1.3.27). Catalysed by anthranilate synthase component I: CRK58802.
(2) Anthranilate <=> N-(5-Phospho-D-ribosyl)anthranilate. N-(5-Phospho-D-ribosyl)anthranilate + Diphosphate <=> Anthranilate + 5-Phospho-alpha-D-ribose 1-diphosphate (R01073, EC 2.4.2.18). Catalysed by anthranilate phosphoribosyltransferase: CRK55687, CRK58151, CRK62138.
(3) N-(5-Phospho-D-ribosyl)anthranilate <=> 1-(2-Carboxyphenylamino)-1-deoxy-D-ribulose 5-phosphate (R03509, EC 5.3.1.24). Catalysed by phosphoribosylanthranilate isomerase: CRK58157, CRK58948, CRK62142; phosphoribosyl isomerase A: CRK58823.
(4) 1-(2-Carboxyphenylamino)-1-deoxy-D-ribulose 5-phosphate <=> Indoleglycerol phosphate. 1-(2-Carboxyphenylamino)-1-deoxy-D-ribulose 5-phosphate <=> Indoleglycerol phosphate + CO2 + H2O (R03508, EC 4.1.1.48). Catalysed by indole-3-glycerol phosphate synthase: CRK58158, CRK58800, CRK62143.
(5) Indoleglycerol phosphate <=> L-Tryptophan. L-Serine + Indoleglycerol phosphate <=> L-Tryptophan + D-Glyceraldehyde 3-phosphate + H2O (R02722, EC 4.2.1.20). Catalysed by tryptophan synthase alpha chain: CRK58152, CRK58798, CRK62139; tryptophan synthase beta chain: CRK58799; tryptophan synthase beta chain: CRK57994, CRK58156, CRK58855.

Reaction sequence 3:
(1) Chorismate <=> Prephenate (R01715, EC 5.4.99.5). Catalysed by chorismate mutase: CRK59918; chorismate mutase: CRK55065.
(2) Prephenate => Phenylpyruvate. Prephenate <=> Phenylpyruvate + H2O + CO2 (R01373, EC 4.2.1.51). Catalysed by prephenate dehydratase: CRK60853.
(3) Phenylpyruvate <=> L-Phenylalanine. L-Phenylalanine + 2-Oxoglutarate <=> Phenylpyruvate + L-Glutamate (R00694, EC 2.6.1.9). Catalysed by histidinol-phosphate aminotransferase: CRK58835, CRK60941, CRK61828.

Reaction sequence 4:
(1) Chorismate <=> Prephenate. Reaction R01715 (CRK59918, CRK55065), as in step 1 of reaction sequence 3.
(2) Prephenate <=> 3-(4-Hydroxyphenyl)pyruvate. Prephenate + NAD+ <=> 3-(4-Hydroxyphenyl)pyruvate + CO2 + NADH + H+ (R01728, EC 1.3.1.12). Catalysed by prephenate dehydrogenase: CRK60969.
(3) 3-(4-Hydroxyphenyl)pyruvate <=> L-Tyrosine. L-Tyrosine + 2-Oxoglutarate <=> 3-(4-Hydroxyphenyl)pyruvate + L-Glutamate (R00734, EC 2.6.1.9). Catalysed by histidinol-phosphate aminotransferase: CRK58835, CRK60941, CRK61828.

Further reactions:
- L-Arogenate => L-Phenylalanine. L-Arogenate <=> L-Phenylalanine + H2O + CO2 (R00691, EC 4.2.1.51). Catalysed by prephenate dehydratase: CRK60853.
- Indoleglycerol phosphate <=> Indole. Indoleglycerol phosphate <=> Indole + D-Glyceraldehyde 3-phosphate (R02340, EC 4.2.1.20). Catalysed by tryptophan synthase alpha chain: CRK58152, CRK58798, CRK62139; tryptophan synthase beta chain: CRK58799; tryptophan synthase beta chain: CRK57994, CRK58156, CRK58855.
- Indole => L-Tryptophan. L-Serine + Indole <=> L-Tryptophan + H2O (R00674, EC 4.2.1.20). Catalysed by tryptophan synthase alpha chain: CRK58152, CRK58798, CRK62139; tryptophan synthase beta chain: CRK58799; tryptophan synthase beta chain: CRK57994, CRK58156, CRK58855.

This pathway is Phenylalanine, tyrosine and tryptophan biosynthesis - Alloactinosynnema sp. L-07.
KEGG pathway alo00400
Class: Metabolism > Amino acid metabolism
